Lactobacillus plantarum subsp. argentoratensis DSM 16365 (Tjmoutinho/Lactobacillus): Galactose metabolism
Organism: Lactiplantibacillus argentoratensis DSM 16365
15 reactions and 18 genes.
The model file names no subsystems; reactions are grouped by the subsystem or pathway that their identifiers have in BiGG, VMH, KEGG or MetaCyc, so a group may be only a fragment of its pathway.

- UDP-glucose ⇌ UDP-galactose in the cytosol. UDPglucose 4-epimerase (EC 5.1.3.2), encoded by 1423831_._3_._peg_._2553 or 1423831_._3_._peg_._2667 or 1423831_._3_._peg_._655.
- UDP-galactose ⇌ UDP-D-galacto-1,4-furanose in the cytosol. UDP-D-galactopyranose furanomutase (EC 5.4.99.9), encoded by 1423831_._3_._peg_._1455 or 1423831_._3_._peg_._1597.
- UTP + D-Galactose 1-phosphate ⇌ PPi + UDP-galactose in the cytosol. UTP:alpha-D-galactose-1-phosphate uridylyltransferase (EC 2.7.7.10), encoded by 1423831_._3_._peg_._2276 or 1423831_._3_._peg_._2552.
- NAD + Galactitol 1-phosphate ⇌ NADH + H+ + D-Tagatose 6-phosphate in the cytosol. Galactitol-1-phosphate:NAD oxidoreductase (EC 1.1.1.-, 1.1.1.251), encoded by 1423831_._3_._peg_._2457 or 1423831_._3_._peg_._2457.
- UTP + D-Tagatose 6-phosphate ⇌ UDP + H+ + D-Tagatose 1,6-biphosphate in the cytosol. UTP:D-Tagatose 6-phosphate 1-phosphotransferase (EC 2.7.1.11), encoded by 1423831_._3_._peg_._230 or 1423831_._3_._peg_._871.
- CTP + D-Tagatose 6-phosphate ⇌ H+ + CDP + D-Tagatose 1,6-biphosphate in the cytosol. CTP:D-Tagatose 6-phosphate 1-phosphotransferase (EC 2.7.1.11), encoded by 1423831_._3_._peg_._230 or 1423831_._3_._peg_._871.
- ATP + D-Tagatose 6-phosphate ⇌ ADP + H+ + D-Tagatose 1,6-biphosphate in the cytosol. ATP:D-tagatose-6-phosphate 1-phosphotransferase (EC 2.7.1.11, 2.7.1.144, 2.7.1.56), encoded by 1423831_._3_._peg_._664 or 1423831_._3_._peg_._2199 or (1423831_._3_._peg_._230 or 1423831_._3_._peg_._871) or 1423831_._3_._peg_._2554.
- ITP + D-Tagatose 6-phosphate ⇌ H+ + IDP + D-Tagatose 1,6-biphosphate in the cytosol. ITP:D-Tagatose 6-phosphate 1-phosphotransferase (EC 2.7.1.11), encoded by 1423831_._3_._peg_._230 or 1423831_._3_._peg_._871.
- H2O + Stachyose → Galactose + Melitose in the cytosol. a-galactosidase (stachyose) (EC 3.2.1.22), encoded by 1423831_._3_._peg_._2557.
- H2O + Melibiose ⇌ D-Glucose + Galactose in the cytosol. melibiose galactohydrolase (EC 3.2.1.22), encoded by 1423831_._3_._peg_._2557.
- ATP + Galactose ⇌ ADP + H+ + D-Galactose 1-phosphate in the cytosol. ATP:D-galactose 1-phosphotransferase (EC 2.7.1.6), encoded by 1423831_._3_._peg_._2554.
- H2O + Melitose → Sucrose + Galactose in the cytosol. Raffinose galactohydrolase (EC 3.2.1.22), encoded by 1423831_._3_._peg_._2557.
- H2O + Sucrose → D-Glucose + D-Fructose in the cytosol. sucrose glucohydrolase (EC 3.2.1.10, 3.2.1.20, 3.2.1.48), encoded by 1423831_._3_._peg_._1391 or 1423831_._3_._peg_._1395 or 1423831_._3_._peg_._1966.
- 2-Dehydro-3-deoxy-D-galactonate 6-phosphate ⇌ Pyruvate + Glyceraldehyde3-phosphate in the cytosol. 2-dehydro-3-deoxy-D-galactonate-6-phosphate D-glyceraldehyde-3-phosphate-lyase (pyruvate-forming) (EC 4.1.2.21, 4.1.2.55), encoded by 1423831_._3_._peg_._494.
- H2O + Manninotriose → Galactose + Melibiose in the cytosol. rxn03838 (EC 3.2.1.22), encoded by 1423831_._3_._peg_._2557.

Genes: 1423831_._3_._peg_._230, 1423831_._3_._peg_._871, 1423831_._3_._peg_._664, 1423831_._3_._peg_._2199, 1423831_._3_._peg_._2554, 1423831_._3_._peg_._2553, 1423831_._3_._peg_._2667, 1423831_._3_._peg_._655, 1423831_._3_._peg_._1391, 1423831_._3_._peg_._1395, 1423831_._3_._peg_._1966, 1423831_._3_._peg_._1455, 1423831_._3_._peg_._1597, 1423831_._3_._peg_._2557, 1423831_._3_._peg_._2457, 1423831_._3_._peg_._2276, 1423831_._3_._peg_._2552, 1423831_._3_._peg_._494